Organism: Amborella trichopoda
Source: MapMan bin assignment (PLAZA 5.0)

Oxidoreductase acting on CH-OH group of donor (49):
ATR0068G104, ATR0100G004, ATR0149G024, ATR0220G001, ATR0317G010, ATR0317G036, ATR0317G100, ATR0559G024, ATR0559G026, ATR0559G030, ATR0559G036, ATR0559G085, ATR0559G097, ATR0559G281, ATR0559G314, ATR0559G342, ATR0579G007, ATR0579G068, ATR0582G287, ATR0594G146, ATR0598G165, ATR0598G237, ATR0598G283, ATR0598G348, ATR0605G082,
ATR0618G215, ATR0665G374, ATR0665G408, ATR0665G416, ATR0665G528, ATR0681G019, ATR0691G196, ATR0705G058, ATR0743G192, ATR0752G097, ATR0763G029, ATR0763G249, ATR0772G005, ATR0782G027, ATR0782G060, ATR0782G136, ATR0782G194, ATR0820G096, ATR0820G191, ATR0820G201, ATR0824G013, ATR1102G040, ATR1136G001, ATR1152G042

Oxidoreductase acting on diphenol or related substance as donor (20):
ATR0071G001, ATR0188G005, ATR0215G002, ATR0225G008, ATR0317G032, ATR0317G040, ATR0317G056, ATR0564G129, ATR0564G276, ATR0564G417, ATR0564G492, ATR0568G106, ATR0594G158, ATR0618G260, ATR0749G048, ATR0749G095, ATR0757G058, ATR0794G039, ATR0810G085, ATR1152G083

Oxidoreductase acting on single donor with incorporation of molecular oxygen (7):
ATR0332G012 ATR0332G073 ATR0598G307 ATR0605G197 ATR0605G222 ATR0605G308 ATR0743G022

Oxidoreductase acting on paired donor with incorporation or reduction of molecular oxygen (218):
ATR0032G001, ATR0057G089, ATR0057G090, ATR0068G089, ATR0069G048, ATR0069G049, ATR0069G057, ATR0069G062, ATR0109G034, ATR0122G018, ATR0122G020, ATR0122G023, ATR0122G029, ATR0129G001, ATR0153G004, ATR0153G005, ATR0153G007, ATR0153G010, ATR0153G013, ATR0153G014, ATR0153G017, ATR0153G018, ATR0153G020, ATR0153G022, ATR0153G023,
ATR0153G024, ATR0153G025, ATR0153G026, ATR0153G028, ATR0153G029, ATR0153G030, ATR0153G031, ATR0153G032, ATR0153G034, ATR0153G036, ATR0171G033, ATR0171G037, ATR0199G003, ATR0199G010, ATR0199G019, ATR0225G033, ATR0225G037, ATR0371G001, ATR0371G002, ATR0382G001, ATR0402G001, ATR0425G001, ATR0425G002, ATR0465G001, ATR0494G001,
ATR0494G005, ATR0494G009, ATR0494G010, ATR0494G011, ATR0494G013, ATR0529G001, ATR0559G326, ATR0561G015, ATR0561G167, ATR0561G230, ATR0561G275, ATR0564G083, ATR0564G354, ATR0564G455, ATR0564G472, ATR0568G191, ATR0568G226, ATR0574G001, ATR0579G050, ATR0579G051, ATR0582G046, ATR0584G229, ATR0598G057, ATR0598G199, ATR0598G316,
ATR0602G030, ATR0602G280, ATR0605G053, ATR0605G180, ATR0605G344, ATR0605G378, ATR0618G112, ATR0618G362, ATR0618G403, ATR0618G431, ATR0620G016, ATR0624G018, ATR0624G064, ATR0624G093, ATR0624G094, ATR0661G052, ATR0661G085, ATR0661G315, ATR0661G420, ATR0661G566, ATR0665G087, ATR0665G296, ATR0665G302, ATR0665G369, ATR0665G625,
ATR0665G654, ATR0680G094, ATR0680G216, ATR0681G133, ATR0681G221, ATR0684G008, ATR0693G035, ATR0705G129, ATR0705G181, ATR0706G017, ATR0706G236, ATR0714G002, ATR0716G090, ATR0721G137, ATR0724G007, ATR0728G001, ATR0733G001, ATR0733G036, ATR0733G086, ATR0733G099, ATR0733G123, ATR0733G148, ATR0733G159, ATR0733G195, ATR0733G210,
ATR0733G215, ATR0736G066, ATR0736G095, ATR0737G102, ATR0743G012, ATR0743G038, ATR0743G120, ATR0743G169, ATR0743G181, ATR0743G239, ATR0743G248, ATR0743G265, ATR0743G278, ATR0751G238, ATR0752G096, ATR0752G164, ATR0752G165, ATR0752G178, ATR0752G187, ATR0757G049, ATR0757G050, ATR0757G172, ATR0757G186, ATR0763G068, ATR0763G185,
ATR0763G196, ATR0763G211, ATR0763G228, ATR0763G260, ATR0763G264, ATR0763G273, ATR0763G274, ATR0767G138, ATR0767G218, ATR0767G238, ATR0767G261, ATR0772G114, ATR0772G138, ATR0772G216, ATR0787G013, ATR0787G015, ATR0787G040, ATR0787G045, ATR0787G174, ATR0787G190, ATR0787G195, ATR0787G214, ATR0794G063, ATR0796G215, ATR0806G001,
ATR0810G057, ATR0810G074, ATR0820G001, ATR0820G106, ATR0824G032, ATR0824G050, ATR0824G153, ATR0824G197, ATR0824G219, ATR0824G266, ATR0827G014, ATR0827G020, ATR0827G029, ATR0827G037, ATR0827G041, ATR0827G058, ATR0827G059, ATR0827G061, ATR0827G070, ATR0827G072, ATR0827G074, ATR0827G088, ATR0827G090, ATR0827G091, ATR0827G104,
ATR0827G105, ATR0827G123, ATR0827G127, ATR0827G147, ATR0827G161, ATR0827G186, ATR0863G001, ATR1095G001, ATR1095G002, ATR1102G053, ATR1102G058, ATR1127G040, ATR1132G109, ATR1133G015, ATR1145G083, ATR1155G015, ATR1155G041, ATR1175G001

Oxidoreductase acting on CH or CH2 group (2):
ATR0661G092, ATR0730G233

Oxidoreductase acting on iron-sulfur protein as donor (1):
ATR0582G230

Oxidoreductase acting on aldehyde or oxo group of donor (7):
ATR0584G039, ATR0111G029, ATR0111G008, ATR0315G026, ATR1120G078, ATR0111G001, ATR0661G534

Oxidoreductase acting on CH-CH group of donor (42):
ATR0057G022, ATR0100G042, ATR0322G034, ATR0322G045, ATR0322G046, ATR0561G044, ATR0568G068, ATR0568G118, ATR0579G015, ATR0579G108, ATR0594G099, ATR0609G003, ATR0609G007, ATR0609G049, ATR0609G065, ATR0609G104, ATR0686G017, ATR0693G362, ATR0697G018, ATR0697G147, ATR0730G112, ATR0743G086, ATR0743G129, ATR0743G135, ATR0743G175,
ATR0743G188, ATR0776G032, ATR0776G067, ATR0829G084, ATR0829G085, ATR0829G093, ATR0829G098, ATR1127G121, ATR1134G029, ATR1134G099, ATR1134G128, ATR1136G024, ATR1136G085, ATR1136G093, ATR1136G095, ATR1136G203, ATR1145G084

Oxidoreductase acting on CH-NH2 group of donor (3):
ATR0022G001, ATR0559G286, ATR0686G230

Oxidoreductase acting on NADH or NADPH (1):
ATR1156G037

MapMan bin: Enzyme classification > EC_1 oxidoreductases
Identifier: 50.1
Parent bin: Enzyme classification
Child terms with annotated genes: Enzyme classification > EC_1 oxidoreductases > EC_1.1 oxidoreductase acting on CH-OH group of donor (49); Enzyme classification > EC_1 oxidoreductases > EC_1.10 oxidoreductase acting on diphenol or related substance as donor (20); Enzyme classification > EC_1 oxidoreductases > EC_1.13 oxidoreductase acting on single donor with incorporation of molecular oxygen (oxygenase) (7); Enzyme classification > EC_1 oxidoreductases > EC_1.14 oxidoreductase acting on paired donor with incorporation or reduction of molecular oxygen (218); Enzyme classification > EC_1 oxidoreductases > EC_1.17 oxidoreductase acting on CH or CH2 group (2); Enzyme classification > EC_1 oxidoreductases > EC_1.18 oxidoreductase acting on iron-sulfur protein as donor (1); Enzyme classification > EC_1 oxidoreductases > EC_1.2 oxidoreductase acting on aldehyde or oxo group of donor (7); Enzyme classification > EC_1 oxidoreductases > EC_1.3 oxidoreductase acting on CH-CH group of donor (42); Enzyme classification > EC_1 oxidoreductases > EC_1.4 oxidoreductase acting on CH-NH2 group of donor (3); Enzyme classification > EC_1 oxidoreductases > EC_1.6 oxidoreductase acting on NADH or NADPH (1)
